Target: DPYD
Organism: Homo sapiens
Evidence: text mining, prediction, high-throughput screens or automatic expansion of pathway diagrams; not curated as such by hand
Identifier: Q12882
Protein name: Dihydropyrimidine dehydrogenase [NADP(+)]

Text-mined or predicted regulation:
PAX3 (Paired box protein Pax-3) induces transcription of DPYD [ExTRI; PMID 16806531]
SP1 (Transcription factor Sp1) induces transcription of DPYD [ExTRI; PMID 16806531]
SP3 (Transcription factor Sp3) induces transcription of DPYD [ExTRI, GEREDB; PMID 16806531]
Transcription factors without a cited paper, each regulates transcription of DPYD: CEBPA, CTCF, E2F1, E2F4, EGR1, PRDM14, RUNX1, SPI1, TFAP2C [PAZAR, DoRothEA confidence D]; DUX4, FOXA2, FOXO1, LHX2, NFIC, ONECUT1, OTX2, PAX6, PAX8, TEAD1, XBP1 [ReMap, DoRothEA confidence D]; ETS1, MITF, STAT1 [ARACNe-GTEx, PAZAR, DoRothEA confidence D]; FOXA1, GATA2, GATA3, SOX2 [PAZAR, ReMap, DoRothEA confidence B]; JUN [RegNetwork, TRED, DoRothEA confidence D]; NFKB1 [ARACNe-GTEx, RegNetwork, TRED, DoRothEA confidence D]; RUNX2 [ARACNe-GTEx, ReMap, DoRothEA confidence C]; TAL1 [HOCOMOCO, PAZAR, DoRothEA confidence C]